Pathway: Two-component system - Cutibacterium equinum
KEGG pathway cequ02020
Organism: Cutibacterium equinum (Prokaryotes > Bacteria > Actinomycetota > Cutibacterium)
Projected from a reference pathway through KEGG orthologs, so not all of it need apply to this organism.
Class: Environmental Information Processing > Signal transduction

Interactions and regulation (reference wiring, genes placed by orthology)
  Key: -> activation, -| inhibition, => induced expression, =| repressed expression, --- binding, -+- dissociation, ..> indirect effect, -/- lost interaction, ... state change.
  Orthophosphate is linked to O6R08_01625 [senX3] (relation type not given)
  O6R08_01625 [senX3] -> O6R08_01620 [regX3] (phosphorylation)
  O6R08_01620 [regX3] => pstS; O6R08_01625 [senX3]
  O6R08_01845 [desK] -> O6R08_01850 [desR] (phosphorylation)
  O6R08_09745 [mprB] -> O6R08_09740 [mprA] (phosphorylation)
  O6R08_09740 [mprA] => O6R08_11045 [pepD]
  mtrB -> mtrA (phosphorylation)
  mtrA => dnaA

Genes
  O6R08_01625: ATP-binding protein [K07768; EC 2.7.13.3]
  O6R08_01620: response regulator transcription factor [K07776]
  pstS (O6R08_01530): phosphate ABC transporter substrate-binding protein PstS [K02040]
  O6R08_07130: COX15/CtaA family protein [K02259; EC 1.17.99.9]
  O6R08_02980: COX15/CtaA family protein [K02259; EC 1.17.99.9]
  O6R08_09745: HAMP domain-containing sensor histidine kinase [K07653; EC 2.7.13.3]
  O6R08_09740: response regulator transcription factor [K07669]
  O6R08_11045: trypsin-like peptidase domain-containing protein [K08372; EC 3.4.21.-]
  mtrB (O6R08_05995): MtrAB system histidine kinase MtrB [K07654; EC 2.7.13.3]
  mtrA (O6R08_06000): MtrAB system response regulator MtrA [K07670]
  dnaA (O6R08_11210): chromosomal replication initiator protein DnaA [K02313]
  O6R08_08700: metal ABC transporter substrate-binding protein [K11601]
  O6R08_08705: metal ABC transporter ATP-binding protein [K11603; EC 7.2.2.5]
  O6R08_08710: metal ABC transporter permease [K11602]
  O6R08_08790: CoA ester lyase [K01644; EC 4.1.3.34]
  O6R08_03925: NAD-dependent malic enzyme [K00027; EC 1.1.1.38]
  O6R08_01845: histidine kinase [K07778; EC 2.7.13.3]
  O6R08_01850: response regulator transcription factor [K07693]
  O6R08_01005: TadA family conjugal transfer-associated ATPase [K02283; EC 7.4.2.8]
  O6R08_00040: CpaF/VirB11 family protein [K02283; EC 7.4.2.8]
  O6R08_01010: pilus assembly protein TadB [K12510]
  O6R08_00050: hypothetical protein [K12511]
  glnA (O6R08_03075): type I glutamate--ammonia ligase [K01915; EC 6.3.1.2]
  glnA (O6R08_03110): type I glutamate--ammonia ligase [K01915; EC 6.3.1.2]
  O6R08_00955: Crp/Fnr family transcriptional regulator [K10914]
  O6R08_00615: cytochrome ubiquinol oxidase subunit I [K00425; EC 7.1.1.7]
  cydB (O6R08_00610): cytochrome d ubiquinol oxidase subunit II [K00426; EC 7.1.1.7]
  O6R08_09730: low molecular weight phosphotyrosine protein phosphatase [K25307; EC 3.1.3.48]
  wecB (O6R08_00500): UDP-N-acetylglucosamine 2-epimerase (non-hydrolyzing) [K01791; EC 5.1.3.14]
